Protein lipoylation via endogenous pathway in Microvirga thermotolerans

Class: Protein modification. Proteins placed by automatic annotation (unreviewed entries).

Sub-pathway: protein N(6)-(lipoyl)lysine from octanoyl-[acyl-carrier-protein]
Step 1 of 2: lipoyl(octanoyl) transferase (EC 2.3.1.181). Genes: lipB (GDR74_11305, A0A5P9K351)
  octanoyl-[ACP] + L-lysyl-[protein] = N(6)-octanoyl-L-lysyl-[protein] + holo-[ACP] + H(+) [RHEA:17665]
Step 2 of 2: lipoyl synthase (EC 2.8.1.8). Genes: lipA (GDR74_09525, A0A5P9JW59)
  [[Fe-S] cluster scaffold protein carrying a second [4Fe-4S](2+) cluster] + N(6)-octanoyl-L-lysyl-[protein] + 2 oxidized [2Fe-2S]-[ferredoxin] + 2 S-adenosyl-L-methionine + 4 H(+) = [[Fe-S] cluster scaffold protein] + N(6)-[(R)-dihydrolipoyl]-L-lysyl-[protein] + 4 Fe(3+) + 2 hydrogen sulfide + 2 5'-deoxyadenosine + 2 L-methionine + 2 reduced [2Fe-2S]-[ferredoxin] [RHEA:16585]
